Entner-Doudoroff pathway in Simonsiella muelleri ATCC 29453

Class: Carbohydrate metabolism. Proteins placed by automatic annotation (unreviewed entries).

Member: phosphogluconate dehydratase (EC 4.2.1.12). Genes: edd (HMPREF9021_01826, V9HKC9)
  6-phospho-D-gluconate = 2-dehydro-3-deoxy-6-phospho-D-gluconate + H2O [RHEA:17277]
